# Fluorobenzoate degradation - Dyadobacter chenwenxiniae
KEGG pathway dcn00364
Organism: Dyadobacter chenwenxiniae (Prokaryotes > Bacteria > Bacteroidota > Dyadobacter)
The steps and any description are KEGG's general ones. This genome's genes are matched to them by orthology.
Class: Metabolism > Xenobiotics biodegradation and metabolism

## Reactions
- 5-Fluoromuconolactone => 2-Maleylacetate. 5-Fluoromuconolactone + H2O <=> 2-Maleylacetate + Hydrofluoric acid (R08120, EC 3.1.1.45). Catalysed by carboxymethylenebutenolidase: MUK70_05905.
- 4-Fluoromuconolactone => 2-Maleylacetate. 4-Fluoromuconolactone + H2O <=> 2-Maleylacetate + Hydrofluoric acid (R08121, EC 3.1.1.45). Catalysed by carboxymethylenebutenolidase: MUK70_05905.

## Compounds on the reference map, across all species
Catechol; 2-Maleylacetate; 2-Chlorobenzoate; 2-Fluorobenzoate; 3-Fluorobenzoate; 4-Chlorobenzoate; 4-Fluorobenzoate; 4-Fluorobenzoyl-CoA; 4-Hydroxybenzoyl-CoA; 3,5-Dibromo-4-hydroxybenzoate; Bromoxynil; 4-Chlorobenzoyl-CoA; 2,4-Dichlorobenzoate; 2,4-Dichlorobenzoyl-CoA; Fluorobenzene; 3,5-Dibromo-4-hydroxybenzamide; 2,6-Dibromophenol; 2,6-Dibromohydroquinone; 2-Bromomaleylacetate; 3-Fluorocatechol; 4-Fluorocatechol; 3-Fluoro-cis,cis-muconate; 2-Fluoro-cis,cis-muconate; 4-Fluoromuconolactone; 5-Fluoromuconolactone; 3-Fluorocyclohexadiene-cis,cis-1,2-diol-1-carboxylate; 5-Fluorocyclohexadiene-cis,cis-1,2-diol-1-carboxylate; 4-Fluorocyclohexadiene-cis,cis-1,2-diol-1-carboxylate; 6-Fluorocyclohexadiene-cis,cis-1,2-diol-1-carboxylate; 2-Fluorocyclohexadiene-cis,cis-1,2-diol-1-carboxylate; 4-Fluorocyclohexadiene-cis,cis-1,2-diol; 1-Fluorocyclohexadiene-cis,cis-1,2-diol

## Related pathways
- Benzoate degradation
